Organism: Neisseria macacae ATCC 33926
Category: Metabolite Pathway / Metabolic
Propagated by homology from SMP0002125

Description
The degradation of methylglyoxal starts with methylglyoxal being degraded by interacting with glutathione and a glyoxalase resulting in the release of a (R)-S-lactoylglutatione. This compound in turn reacts with a water molecule through a glyoxalase II resulting in the releas of glutathione, a hydrogen ion and an R-lactate. The R-lactate in turn reacts with an ubiquinone through a D-lactate dehydrogenase resulting in the release of an ubiquinol and a pyruvate which can then be incorporated the pyruvate metabolism

Reactions among these elements
1. S-Lactoylglutathione <=> Glutathione + Pyruvaldehyde; enzyme: Lactoylglutathione lyase, lactoylglutathione lyase

Compounds and other labels in the diagram
Glutathione; Hydrogen Ion; L-Lactic acid; Nickel; Pyruvaldehyde; Pyruvic acid; S-Lactoylglutathione; Ubiquinol-6; Ubiquinone-6; Water

Pathway: Methylglyoxal Degradation I (SMP0335901, PW341636)